UTP and CTP biosynthesis

Organism: Streptococcus pneumoniae D39
Source: SPNE373153Cyc 17.0 (computationally predicted pathway/genome database)

Reaction steps:
1. ATP + uridine-5'-monophosphate => ADP + UDP (EC 2.7.4.22, 2.7.4.14; RXN-12002)
   enzyme: cytidylate kinase, encoded by cmk (SPD_1428); located in cytoplasm
   enzyme: uridylate kinase, encoded by pyrH (SPD_0834); located in cytoplasm
2. UDP + ATP => UTP + ADP (EC 2.7.4.6; UDPKIN-RXN)
   enzyme: nucleoside diphosphate kinase, encoded by ndk (SPD_1757); located in cytoplasm
3. ATP + UTP + L-glutamine + H2O => 2 H+ + ADP + phosphate + CTP + L-glutamate (EC 6.3.4.2; CTPSYN-RXN)
   enzyme: CTP synthetase, encoded by pyrG (SPD_0442); located in cytoplasm

Genes (4): cmk, pyrH, ndk, pyrG

Identifier: PWY-7176
Pathway class: Pyrimidine Ribonucleotides De Novo Biosynthesis
Part of: superpathway of pyrimidine ribonucleotides de novo biosynthesis
Linked pathways: uridine-5'-monophosphate -> UMP biosynthesis
Evidence: computational
